# Carotenoid biosynthesis - Chromobacterium sp. ATCC 53434
KEGG pathway chro00906
Organism: Chromobacterium sp. ATCC 53434 (Prokaryotes > Bacteria > Betaproteobacteria > Chromobacterium)
Derived from the reference map by orthology, which does not show that the pathway is active here.
Class: Metabolism > Metabolism of terpenoids and polyketides

## Reactions
Geranylgeranyl diphosphate => Prephytoene diphosphate. 2 Geranylgeranyl diphosphate <=> Diphosphate + Prephytoene diphosphate (R02065, EC 2.5.1.32). Catalysed by 15-cis-phytoene synthase: hpnD (CXB49_06640).
Prephytoene diphosphate => 15-cis-Phytoene. Prephytoene diphosphate <=> Diphosphate + 15-cis-Phytoene (R04218, EC 2.5.1.32). Catalysed by 15-cis-phytoene synthase: hpnD.
Prephytoene diphosphate => 15-cis-Phytoene. Prephytoene diphosphate <=> all-trans-Phytoene + Diphosphate (R07270, EC 2.5.1.32). Catalysed by 15-cis-phytoene synthase: hpnD.
